# Cell cycle organisation > organelle division > plastid division > FtsZ ring placement > assembly factor (ARC3)

Organism: Oryza sativa ssp. japonica
Source: MapMan bin assignment (PLAZA 5.0)

Genes assigned to this bin (1):
- LOC4347814 (protein ACCUMULATION AND REPLICATION OF CHLOROPLASTS 3, chloroplastic)

Identifier: 13.6.1.2.4
Parent bin: Cell cycle organisation > organelle division > plastid division > FtsZ ring placement
